A KEGG organism pathway
Organism: Nitrosomonas eutropha (Prokaryotes > Bacteria > Betaproteobacteria > Nitrosomonas)
Derived from the reference map by orthology, which does not show that the pathway is active here.

[Reactions]
L-Tyrosine => L-Tyrosyl-tRNA(Tyr). ATP + L-Tyrosine + tRNA(Tyr) <=> AMP + Diphosphate + L-Tyrosyl-tRNA(Tyr) (R02918, EC 6.1.1.1). Catalysed by tyrosyl-tRNA synthetase: Neut_1545.
L-Alanine => L-Alanyl-tRNA. ATP + L-Alanine + tRNA(Ala) <=> AMP + Diphosphate + L-Alanyl-tRNA (R03038, EC 6.1.1.7). Catalysed by alanyl-tRNA synthetase: Neut_0791.
L-Arginine => L-Arginyl-tRNA(Arg). ATP + L-Arginine + tRNA(Arg) <=> AMP + Diphosphate + L-Arginyl-tRNA(Arg) (R03646, EC 6.1.1.19). Catalysed by arginyl-tRNA synthetase: Neut_1605.
L-Asparaginyl-tRNA(Asn) => L-Aspartyl-tRNA(Asn). L-Asparaginyl-tRNA(Asn) + L-Glutamate + Orthophosphate + ADP <=> L-Aspartyl-tRNA(Asn) + L-Glutamine + ATP + H2O (R04212, EC 6.3.5.6). Catalysed by aspartyl-tRNA(Asn)/glutamyl-tRNA(Gln) amidotransferase subunit A: Neut_1594; aspartyl-tRNA(Asn)/glutamyl-tRNA(Gln) amidotransferase subunit B: Neut_1595; aspartyl-tRNA(Asn)/glutamyl-tRNA(Gln) amidotransferase subunit C: Neut_1593.
L-Cysteine => L-Cysteinyl-tRNA(Cys). ATP + L-Cysteine + tRNA(Cys) <=> AMP + Diphosphate + L-Cysteinyl-tRNA(Cys) (R03650, EC 6.1.1.16). Catalysed by cysteinyl-tRNA synthetase: Neut_0191.
L-Glutamine => Glutaminyl-tRNA. ATP + L-Glutamine + tRNA(Gln) <=> AMP + Diphosphate + Glutaminyl-tRNA (R03652, EC 6.1.1.18). Catalysed by glutaminyl-tRNA synthetase: Neut_0871.
Glutaminyl-tRNA => L-Glutamyl-tRNA(Gln). Glutaminyl-tRNA + L-Glutamate + Orthophosphate + ADP <=> L-Glutamyl-tRNA(Gln) + L-Glutamine + ATP + H2O (R03905, EC 6.3.5.7). Catalysed by aspartyl-tRNA(Asn)/glutamyl-tRNA(Gln) amidotransferase subunit A: Neut_1594; aspartyl-tRNA(Asn)/glutamyl-tRNA(Gln) amidotransferase subunit B: Neut_1595; aspartyl-tRNA(Asn)/glutamyl-tRNA(Gln) amidotransferase subunit C: Neut_1593.
Glycine => Glycyl-tRNA(Gly). ATP + Glycine + tRNA(Gly) <=> AMP + Diphosphate + Glycyl-tRNA(Gly) (R03654, EC 6.1.1.14). Catalysed by glycyl-tRNA synthetase alpha chain: Neut_1869; glycyl-tRNA synthetase beta chain: Neut_1868.
L-Histidine => L-Histidyl-tRNA(His). ATP + L-Histidine + tRNA(His) <=> AMP + Diphosphate + L-Histidyl-tRNA(His) (R03655, EC 6.1.1.21). Catalysed by histidyl-tRNA synthetase: Neut_2167.
L-Isoleucine => L-Isoleucyl-tRNA(Ile). ATP + L-Isoleucine + tRNA(Ile) <=> AMP + Diphosphate + L-Isoleucyl-tRNA(Ile) (R03656, EC 6.1.1.5). Catalysed by isoleucyl-tRNA synthetase: Neut_1439.
L-Leucine => L-Leucyl-tRNA. ATP + L-Leucine + tRNA(Leu) <=> AMP + Diphosphate + L-Leucyl-tRNA (R03657, EC 6.1.1.4). Catalysed by leucyl-tRNA synthetase: Neut_1429.
L-Lysine => L-Lysyl-tRNA. ATP + L-Lysine + tRNA(Lys) <=> AMP + Diphosphate + L-Lysyl-tRNA (R03658, EC 6.1.1.6). Catalysed by lysyl-tRNA synthetase, class II: Neut_0872.
L-Methionine => L-Methionyl-tRNA. ATP + L-Methionine + tRNA(Met) <=> AMP + Diphosphate + L-Methionyl-tRNA (R03659, EC 6.1.1.10). Catalysed by methionyl-tRNA synthetase: Neut_1921.
L-Methionyl-tRNA + 10-Formyltetrahydrofolate <=> Tetrahydrofolate + N-Formylmethionyl-tRNA (R03940, EC 2.1.2.9). Catalysed by methionyl-tRNA formyltransferase: Neut_0391.
L-Phenylalanine => L-Phenylalanyl-tRNA(Phe). ATP + L-Phenylalanine + tRNA(Phe) <=> AMP + Diphosphate + L-Phenylalanyl-tRNA(Phe) (R03660, EC 6.1.1.20). Catalysed by phenylalanyl-tRNA synthetase alpha chain: Neut_2327; phenylalanyl-tRNA synthetase beta chain: Neut_2326.
L-Proline => L-Prolyl-tRNA(Pro). ATP + L-Proline + tRNA(Pro) <=> AMP + Diphosphate + L-Prolyl-tRNA(Pro) (R03661, EC 6.1.1.15). Catalysed by prolyl-tRNA synthetase: Neut_1247.
L-Serine => L-Seryl-tRNA(Ser). ATP + L-Serine + tRNA(Ser) <=> AMP + Diphosphate + L-Seryl-tRNA(Ser) (R03662, EC 6.1.1.11). Catalysed by seryl-tRNA synthetase: Neut_0263.
L-Threonine => L-Threonyl-tRNA(Thr). ATP + L-Threonine + tRNA(Thr) <=> AMP + Diphosphate + L-Threonyl-tRNA(Thr) (R03663, EC 6.1.1.3). Catalysed by threonyl-tRNA synthetase: Neut_2331.
L-Tryptophan => L-Tryptophanyl-tRNA(Trp). ATP + L-Tryptophan + tRNA(Trp) <=> AMP + Diphosphate + L-Tryptophanyl-tRNA(Trp) (R03664, EC 6.1.1.2). Catalysed by tryptophanyl-tRNA synthetase: Neut_2042.
L-Valine => L-Valyl-tRNA(Val). ATP + L-Valine + tRNA(Val) <=> AMP + Diphosphate + L-Valyl-tRNA(Val) (R03665, EC 6.1.1.9). Catalysed by valyl-tRNA synthetase: Neut_0602.
L-Aspartate => L-Aspartyl-tRNA(Asp). tRNA(Asp) + L-Aspartate + ATP <=> L-Aspartyl-tRNA(Asp) + Diphosphate + AMP (R05577, EC 6.1.1.12). Catalysed by aspartyl-tRNA synthetase: Neut_0616.
L-Glutamate => L-Glutamyl-tRNA(Glu). tRNA(Glu) + L-Glutamate + ATP <=> L-Glutamyl-tRNA(Glu) + Diphosphate + AMP (R05578, EC 6.1.1.17). Catalysed by glutamyl-tRNA synthetase: Neut_0499.
L-Serine => L-Seryl-tRNA(Sec). ATP + L-Serine + tRNA(Sec) <=> AMP + Diphosphate + L-Seryl-tRNA(Sec) (R08218, EC 6.1.1.11). Catalysed by seryl-tRNA synthetase: Neut_0263.

[Other genes on the map]
Neut_R0030: tRNA-Asn [K14220]
Neut_R0028: tRNA-Pro [K14232]
Neut_R0014: tRNA-Thr [K14234]
Neut_R0038: tRNA-Trp [K14235]
Neut_R0017: tRNA-Val [K14237]

[Compounds on the reference map, across all species]
L-Glutamate; Glycine; L-Alanine; L-Lysine; L-Aspartate; L-Arginine; L-Glutamine; L-Serine; L-Methionine; L-Tryptophan; L-Phenylalanine; L-Tyrosine; L-Cysteine; Tetrahydrofolate; L-Leucine; L-Histidine; L-Proline; L-Asparagine; L-Valine; L-Threonine; 10-Formyltetrahydrofolate; L-Isoleucine; L-Alanyl-tRNA; O-Phospho-L-serine; L-Lysyl-tRNA; L-Leucyl-tRNA; L-Arginyl-tRNA(Arg); Glutaminyl-tRNA; Glycyl-tRNA(Gly); L-Methionyl-tRNA; L-Seryl-tRNA(Ser); L-Valyl-tRNA(Val); L-Prolyl-tRNA(Pro); L-Tyrosyl-tRNA(Tyr); L-Aspartyl-tRNA(Asp); L-Glutamyl-tRNA(Glu); L-Histidyl-tRNA(His); L-Threonyl-tRNA(Thr); L-Cysteinyl-tRNA(Cys); L-Isoleucyl-tRNA(Ile); N-Formylmethionyl-tRNA; L-Asparaginyl-tRNA(Asn); L-Phenylalanyl-tRNA(Phe); L-Tryptophanyl-tRNA(Trp); L-Glutamyl-tRNA(Gln); L-Aspartyl-tRNA(Asn); L-Seryl-tRNA(Sec); L-Selenocysteinyl-tRNA(Sec); L-Pyrrolysine; O-Phosphoseryl-tRNA(Sec); O-Phosphoseryl-tRNA(Cys); L-Pyrrolysyl-tRNA(Pyl)

This pathway is Aminoacyl-tRNA biosynthesis - Nitrosomonas eutropha.
KEGG pathway net00970
Class: Genetic Information Processing > Translation
